MapMan bin: Protein modification > phosphorylation > protein serine/threonine phosphatase superfamily > PPM/PP2C Mn/Mg-dependent phosphatase families > clade H phosphatase
Species: Capsicum annuum
Database: MapMan bin assignment (PLAZA 5.0)
Identifier: 18.4.25.2.8
Parent bin: Protein modification > phosphorylation > protein serine/threonine phosphatase superfamily > PPM/PP2C Mn/Mg-dependent phosphatase families

Genes assigned to this bin (3):
- CAN.G371.31
- CAN.G1273.21
- CAN.G610.45
